7,8-dihydroneopterin triphosphate biosynthesis in Nostoc commune NIES-4072

Class: Cofactor biosynthesis. Proteins placed by automatic annotation (unreviewed entries).

Sub-pathway: 7,8-dihydroneopterin triphosphate from GTP
Step 1 of 1: GTP cyclohydrolase I (EC 3.5.4.16). Genes: folE (NIES4072_46520, A0A2R5FQC7)
  GTP + H2O = 7,8-dihydroneopterin 3'-triphosphate + formate + H(+) [RHEA:17473]
